# Two-component system - Macrococcus bovicus
KEGG pathway mboc02020
Organism: Macrococcus bovicus (Prokaryotes > Bacteria > Bacilli > Macrococcus)
Derived from the reference map by orthology, which does not show that the pathway is active here.
Only part of this genome's gene assignments is listed here.
Class: Environmental Information Processing > Signal transduction

## Interactions and regulation (reference wiring, genes placed by orthology)
* Key: -> activation, -| inhibition, => induced expression, =| repressed expression, --- binding, -+- dissociation, ..> indirect effect, -/- lost interaction, ... state change.
* walK -> yycF (phosphorylation)

## Genes
* wecB (QSV55_10145): UDP-N-acetylglucosamine 2-epimerase (non-hydrolysing) [K01791; EC 5.1.3.14]
* glnA (QSV55_05380): glutamine synthetase [K01915; EC 6.3.1.2]
* QSV55_04400: heme A synthase [K02259; EC 1.17.99.9]
* dnaA (QSV55_00425): chromosomal replication initiator protein [K02313]
* lrgA (QSV55_00995): holin-like protein [K05338]
* lrgB (QSV55_01000): holin-like protein LrgB [K05339]
* QSV55_07525: M15 family metallopeptidase [K07260; EC 3.4.17.14]
* QSV55_09490: M15 family metallopeptidase [K07260; EC 3.4.17.14]
* walK (QSV55_00535): two-component system, OmpR family, sensor histidine kinase VicK [K07652; EC 2.7.13.3]
* yycF (QSV55_00530): two-component system, OmpR family, response regulator VicR [K07668]
* QSV55_09340: sensor histidine kinase [K07681; EC 2.7.13.3]
* mprF (QSV55_04470): phosphatidylglycerol lysyltransferase [K14205; EC 2.3.2.3]
